Pathway: ABC transporters - Pseudovibrio brasiliensis
KEGG pathway pbri02010
Organism: Pseudovibrio brasiliensis (Prokaryotes > Bacteria > Alphaproteobacteria > Pseudovibrio)
The steps and any description are KEGG's general ones. This genome's genes are matched to them by orthology.
Only part of this genome's gene assignments is listed here.
Class: Environmental Information Processing > Membrane transport

Interactions and regulation (reference wiring, genes placed by orthology)
  Key: -> activation, -| inhibition, => induced expression, =| repressed expression, --- binding, -+- dissociation, ..> indirect effect, -/- lost interaction, ... state change.
  Orthophosphoric monoester is linked to phnC (relation type not given)

Genes
  phnC (KGB56_12920): phosphonate transport system ATP-binding protein [K02041; EC 7.3.2.2]
